# SNARE interactions in vesicular transport - Phalacrocorax carbo (great cormorant)
KEGG pathway pcao04130
Organism: Phalacrocorax carbo (great cormorant) (Eukaryotes > Animals > Birds > other Neoaves)
Derived from the reference map by orthology, which does not show that the pathway is active here.
Class: Genetic Information Processing > Folding, sorting and degradation

[Interactions and regulation (reference wiring, genes placed by orthology)]
- VAMP1/VAMP2/VAMP3 activates the complex of SNAP23 + STX2.
- VAMP4 activates the complex of SNAP23 + STX2.
- VAMP4 activates the complex of STX16 + STX6 + VTI1B/VTI1A.
- BET1/BET1L activates the complex of SEC22B + GOSR2.
- SEC22B activates the complex of BNIP1 + USE1 + STX18.

[Genes]
- STX2 (104040431): syntaxin-2 [K08486]
- STX11 (104046568): syntaxin-11 [K08487]
- STX19 (104047543): syntaxin-19 [K08487]
- STX7 (104051244): syntaxin-7 [K08488]
- STX16 (104050612): syntaxin-16 [K08489]
- STX17 (104050562): syntaxin-17 [K08491]
- STX18 (104042667): syntaxin-18-like [K08492]
- VTI1B (104039458): vesicle transport through interaction with t-SNAREs homolog 1B [K08493]
- VTI1A (104053185): vesicle transport through interaction with t-SNAREs homolog 1A [K08493]
- GOSR2 (104047733): Golgi SNAP receptor complex member 2 [K08496]
- BNIP1 (104043001): vesicle transport protein SEC20 [K08497]
- STX6 (104046182): syntaxin-6 [K08498]
- STX8 (104045031): syntaxin-8 [K08501]
- BET1 (104041930): BET1 homolog [K08504]
- BET1L (104047399): LOW QUALITY PROTEIN: BET1-like protein [K08504]
- USE1 (104041321): vesicle transport protein USE1 [K08507]
- SNAP23 (104053054): synaptosomal-associated protein 23 isoform X1 [K08508]
- SNAP29 (104053582): synaptosomal-associated protein 29 [K08509]
- VAMP1 (104050787): vesicle-associated membrane protein 1 [K08510]
- VAMP2 (104051954): vesicle-associated membrane protein 2 [K13504]
- VAMP3 (104043944): vesicle-associated membrane protein 3 [K13505]
- VAMP4 (104048792): vesicle-associated membrane protein 4 [K08513]
- VAMP7 (104041208): vesicle-associated membrane protein 7 [K08515]
- SEC22B (104049079): vesicle-trafficking protein SEC22b [K08517]
